One subsystem of Path2Models BMID000000140258, a genome-scale metabolic model of Branchiostoma floridae: 26 reactions and 48 genes.
The model assigns no subsystems; reactions are grouped by the KEGG pathway of their KEGG reaction, so a group may be only a fragment of its pathway. Arrows are two-way because the pipeline did not curate directions.

1. Succinate:CoA ligase (ADP-forming), EC 6.2.1.4, 6.2.1.5
   ADP + phosphate + succinyl-CoA(5-) <=> CoA + succinate(2-) + ATP  (intracellular)
   Genes: BRAFLDRAFT_117780 or BRAFLDRAFT_124275 or BRAFLDRAFT_208919

2. Succinate:(acceptor) oxidoreductase, EC 1.3.5.1, 1.3.99.1
   H(+) + succinate(2-) + FAD <=> H(+) + FADH2 + fumarate(2-)  (intracellular)
   Genes: BRAFLDRAFT_119291 or BRAFLDRAFT_128477 or BRAFLDRAFT_273662 or BRAFLDRAFT_274889

3. (S)-malate hydro-lyase (fumarate-forming), EC 4.2.1.2
   H2O + fumarate(2-) <=> (S)-malate  (intracellular)
   Genes: BRAFLDRAFT_124169 or BRAFLDRAFT_264293

4. (S)-malate:NAD+ oxidoreductase, EC 1.1.1.299, 1.1.1.37, 1.1.1.38
   H(+) + NADH(2-) + oxaloacetate <=> NAD(+) + (S)-malate  (intracellular)
   Genes: BRAFLDRAFT_114460 or BRAFLDRAFT_81385

5. (S)-3-Hydroxybutanoyl-CoA:NAD+ oxidoreductase, EC 1.1.1.157, 1.1.1.211, 1.1.1.35
   H(+) + NADH(2-) + acetoacetyl-CoA(4-) <=> (S)-3-hydroxybutanoyl-CoA(4-) + NAD(+)  (intracellular)
   Genes: BRAFLDRAFT_220780 or BRAFLDRAFT_66113

6. (S)-3-Hydroxybutanoyl-CoA hydro-lyase, EC 4.2.1.-, 4.2.1.116, 4.2.1.17, 4.2.1.55
   H2O + crotonoyl-CoA(4-) <=> (S)-3-hydroxybutanoyl-CoA(4-)  (intracellular)
   Genes: BRAFLDRAFT_115072 or BRAFLDRAFT_121149 or BRAFLDRAFT_220780

7. 5-methyltetrahydrofolate:NAD+ oxidoreductase, EC 1.5.1.20
   H(+) + NADH(2-) + (6R)-5,10-methylenetetrahydrofolate <=> 5-methyltetrahydrofolate(2-) + NAD(+)  (intracellular)
   Genes: BRAFLDRAFT_262151

8. isocitrate hydro-lyase (cis-aconitate-forming), EC 4.2.1.3
   H2O + cis-aconitate(3-) <=> isocitrate(3-)  (intracellular)
   Genes: BRAFLDRAFT_121463 or BRAFLDRAFT_68131

9. Isocitrate:NADP+ oxidoreductase (decarboxylating), EC 1.1.1.42
   CO(2) + 2-oxoglutarate + NADPH <=> NADP(+) + isocitrate(3-)  (intracellular)
   Genes: BRAFLDRAFT_115608 or BRAFLDRAFT_118551 or BRAFLDRAFT_124233 or BRAFLDRAFT_280706

10. 3-oxopropanoate:NADP+ oxidoreductase (CoA-malonylating), EC 1.2.1.-, 1.2.1.18, 1.2.1.75
   H(+) + malonyl-CoA(5-) + NADPH <=> CoA + 3-oxopropanoate + NADP(+)  (intracellular)
   Genes: BRAFLDRAFT_79383

11. 5,10-methylenetetrahydrofolate:NADP+ oxidoreductase, EC 1.5.1.5
   (6R)-5,10-methylenetetrahydrofolate + NADP(+) <=> (6R)-5,10-methenyltetrahydrofolate + NADPH  (intracellular)
   Genes: BRAFLDRAFT_120483 or BRAFLDRAFT_62006

12. 5,10-Methenyltetrahydrofolate 5-hydrolase (decyclizing), EC 3.5.4.9, 6.3.4.3
   H2O + (6R)-5,10-methenyltetrahydrofolate <=> H(+) + 10-formyltetrahydrofolate(2-)  (intracellular)
   Genes: BRAFLDRAFT_120483 or BRAFLDRAFT_62006

13. Formate:tetrahydrofolate ligase (ADP-forming), EC 3.5.4.9, 6.3.4.3
   ATP + formate + (6S)-5,6,7,8-tetrahydrofolate <=> 10-formyltetrahydrofolate(2-) + ADP + phosphate  (intracellular)
   Genes: BRAFLDRAFT_120483 or BRAFLDRAFT_120732 or BRAFLDRAFT_223365

14. citrate hydro-lyase (cis-aconitate-forming), EC 4.2.1.3, 4.2.1.4
   H2O + cis-aconitate(3-) <=> citrate  (intracellular)
   Genes: BRAFLDRAFT_121463 or BRAFLDRAFT_68131

15. acetyl-CoA:oxaloacetate C-acetyltransferase [(pro-S)-carboxymethyl-forming, ADP-phosphorylating], EC 2.3.3.8, 4.1.3.6
   CoA + citrate + ATP <=> acetyl-CoA(4-) + oxaloacetate + ADP + phosphate  (intracellular)
   Genes: BRAFLDRAFT_98927 or BRAFLDRAFT_115230

16. Acetate:CoA ligase (AMP-forming), EC 6.2.1.1
   diphosphate(3-) + AMP + acetyl-CoA(4-) <=> CoA + acetate + ATP  (intracellular)
   Genes: BRAFLDRAFT_59014 or BRAFLDRAFT_85926

17. Acetyl-CoA:acetyl-CoA C-acetyltransferase, EC 2.3.1.16, 2.3.1.9
   CoA + acetoacetyl-CoA(4-) <=> 2 acetyl-CoA(4-)  (intracellular)
   Genes: BRAFLDRAFT_109688 or BRAFLDRAFT_268929

18. Acetyl-CoA:carbon-dioxide ligase (ADP-forming), EC 6.4.1.2
   H(+) + malonyl-CoA(5-) + ADP + phosphate <=> acetyl-CoA(4-) + ATP + bicarbonate  (intracellular)
   Genes: BRAFLDRAFT_58861 or BRAFLDRAFT_80158

19. Pyruvate:carbon-dioxide ligase (ADP-forming), EC 6.4.1.1
   pyruvate + ATP + bicarbonate <=> H(+) + oxaloacetate + ADP + phosphate  (intracellular)
   Genes: BRAFLDRAFT_279690

20. phosphate:oxaloacetate carboxy-lyase (adding phosphate;phosphoenolpyruvate-forming), EC 4.1.1.31
   H(+) + oxaloacetate + phosphate <=> CO(2) + H2O + phosphoenolpyruvate  (intracellular)
   Genes: BRAFLDRAFT_68589

21. pyruvate:ferredoxin 2-oxidoreductase (CoA-acetylating), EC 1.2.7.-, 1.2.7.1
   H(+) + CO(2) + reduced ferredoxin + acetyl-CoA(4-) <=> CoA + oxidized ferredoxin + pyruvate  (intracellular)
   Genes: BRAFLDRAFT_273055 or BRAFLDRAFT_277554 or BRAFLDRAFT_58105 or BRAFLDRAFT_59834 or BRAFLDRAFT_90463

22. 2-oxoglutarate:ferredoxin oxidoreductase (decarboxylating), EC 1.2.7.3
   2 H(+) + CO(2) + 2 reduced ferredoxin + succinyl-CoA(5-) <=> CoA + 2 oxidized ferredoxin + 2-oxoglutarate  (intracellular)
   Genes: BRAFLDRAFT_130310 or BRAFLDRAFT_273055

23. ATP:pyruvate,water phosphotransferase, EC 2.7.9.2
   H2O + pyruvate + ATP <=> 2 H(+) + AMP + phosphoenolpyruvate + phosphate  (intracellular)
   Genes: BRAFLDRAFT_110402 or BRAFLDRAFT_267438

24. Propanoyl-CoA:carbon-dioxide ligase (ADP-forming), EC 6.4.1.3
   H(+) + (S)-methylmalonyl-CoA(5-) + ADP + phosphate <=> ATP + bicarbonate + propionyl-CoA(4-)  (intracellular)
   Genes: BRAFLDRAFT_275721 or BRAFLDRAFT_96269

25. (R)-Methylmalonyl-CoA CoA-carbonylmutase, EC 5.4.99.2
   succinyl-CoA(5-) <=> (R)-methylmalonyl-CoA(5-)  (intracellular)
   Genes: BRAFLDRAFT_245763

26. 3-Hydroxypropionyl-CoA hydro-lyase, EC 4.2.1.116, 4.2.1.17
   H2O + acryloyl-CoA(4-) <=> 3-hydroxypropanoyl-CoA(4-)  (intracellular)
   Genes: BRAFLDRAFT_115072 or BRAFLDRAFT_121149 or BRAFLDRAFT_220780

Genes: BRAFLDRAFT_59014, BRAFLDRAFT_85926, BRAFLDRAFT_117780, BRAFLDRAFT_124275, BRAFLDRAFT_208919, BRAFLDRAFT_98927, BRAFLDRAFT_115230, BRAFLDRAFT_124169, BRAFLDRAFT_264293, BRAFLDRAFT_121463, BRAFLDRAFT_68131, BRAFLDRAFT_114460, BRAFLDRAFT_81385, BRAFLDRAFT_279690, BRAFLDRAFT_220780, BRAFLDRAFT_66113, BRAFLDRAFT_115072, BRAFLDRAFT_121149, BRAFLDRAFT_109688, BRAFLDRAFT_268929, BRAFLDRAFT_245763, BRAFLDRAFT_275721, BRAFLDRAFT_96269, BRAFLDRAFT_115608, BRAFLDRAFT_118551, BRAFLDRAFT_124233, BRAFLDRAFT_280706, BRAFLDRAFT_58861, BRAFLDRAFT_80158, BRAFLDRAFT_79383, BRAFLDRAFT_262151, BRAFLDRAFT_120483, BRAFLDRAFT_62006, BRAFLDRAFT_120732, BRAFLDRAFT_223365, BRAFLDRAFT_273055, BRAFLDRAFT_277554, BRAFLDRAFT_58105, BRAFLDRAFT_59834, BRAFLDRAFT_90463, BRAFLDRAFT_68589, BRAFLDRAFT_110402, BRAFLDRAFT_267438, BRAFLDRAFT_130310, BRAFLDRAFT_119291, BRAFLDRAFT_128477, BRAFLDRAFT_273662, BRAFLDRAFT_274889

Subsystem: Carbon fixation pathways in prokaryotes